Pathway: Protein export - Finegoldia magna
KEGG pathway fma03060
Organism: Finegoldia magna (Prokaryotes > Bacteria > other Bacillota > Finegoldia)
Projected from a reference pathway through KEGG orthologs, so not all of it need apply to this organism.
Class: Genetic Information Processing > Folding, sorting and degradation

## Genes
- FMG_0175: preprotein translocase subunit [K03076]
- FMG_0537: preprotein translocase SecE subunit [K03073]
- FMG_0681: conserved hypothetical protein [K03075]
- FMG_0812: conserved hypothetical protein [K03210]
- FMG_1626: putative membrane protein [K03217]
- FMG_1531: preprotein translocase subunit [K03070; EC 7.4.2.8]
- FMG_0525: signal recognition particle [K03106; EC 3.6.5.4]
- FMG_0845: signal recognition particle protein [K03110]
- FMG_0508: signal peptidase I [K03100; EC 3.4.21.89]
- FMG_0785: signal peptidase I [K03100; EC 3.4.21.89]
- FMG_P0132: signal peptidase I [K03100; EC 3.4.21.89]
- FMG_0639: lipoprotein signal peptidase [K03101; EC 3.4.23.36]
